Pathway: Base excision repair - Serpula lacrymans
KEGG pathway sla03410
Organism: Serpula lacrymans (Eukaryotes > Fungi > Basidiomycetes > Agaricomycetes)
Projected from a reference pathway through KEGG orthologs, so not all of it need apply to this organism.
Only part of this genome's gene assignments is listed here.
Class: Genetic Information Processing > Replication and repair

Genes
* SERLADRAFT_415259: hypothetical protein [K01247; EC 3.2.2.21]
* SERLADRAFT_363759: hypothetical protein [K02324; EC 2.7.7.7]
* SERLADRAFT_460996: hypothetical protein [K02325; EC 2.7.7.7]
* SERLADRAFT_481099: hypothetical protein [K02326; EC 2.7.7.7]
* SERLADRAFT_451027: hypothetical protein [K02327; EC 2.7.7.7]
* SERLADRAFT_414551: hypothetical protein [K02328]
* SERLADRAFT_393026: hypothetical protein [K02330; EC 2.7.7.7, 4.2.99.-]
* SERLADRAFT_445791: hypothetical protein [K02332; EC 2.7.7.7]
* SERLADRAFT_473725: hypothetical protein [K03505]
* SERLADRAFT_469731: hypothetical protein [K03506; EC 2.7.7.7]
* SERLADRAFT_452929: hypothetical protein [K03512; EC 2.7.7.7, 4.2.99.-]
* SERLADRAFT_412936: hypothetical protein [K03575; EC 3.2.2.31]
* SERLADRAFT_468304: hypothetical protein [K03648; EC 3.2.2.27]
* SERLADRAFT_481001: hypothetical protein [K03660; EC 3.2.2.-, 4.2.99.18]
* SERLADRAFT_457914: hypothetical protein [K04799; EC 3.1.-.-]
* SERLADRAFT_479560: hypothetical protein [K04799; EC 3.1.-.-]
* SERLADRAFT_449528: hypothetical protein [K08073; EC 3.1.3.32, 2.7.1.78]
* SERLADRAFT_458886: hypothetical protein [K10563; EC 3.2.2.23, 4.2.99.18]
* SERLADRAFT_434847: hypothetical protein [K10754]
* SERLADRAFT_372826: hypothetical protein [K10755]
* SERLADRAFT_455984: hypothetical protein [K10755]
* SERLADRAFT_357265: hypothetical protein [K10756]
* SERLADRAFT_368530: hypothetical protein [K10756]
* SERLADRAFT_373106: hypothetical protein [K10771; EC 3.1.11.2]
* SERLADRAFT_458392: hypothetical protein [K10773; EC 3.2.2.-, 4.2.99.18]
* SERLADRAFT_475004: hypothetical protein [K10773; EC 3.2.2.-, 4.2.99.18]
* SERLADRAFT_453436: hypothetical protein [K10798, K28005; EC 2.4.2.-, 2.4.2.30]
* SERLADRAFT_454344: putative 5-Methylcytosine G/T mismatch-specific DNA glycosylase [K10801; EC 3.2.2.-]
* SERLADRAFT_452973: hypothetical protein [K10862; EC 3.1.4.-]
* SERLADRAFT_357670: hypothetical protein [K10863; EC 3.6.1.70, 3.6.1.71, 3.6.1.72]
* SERLADRAFT_456783: hypothetical protein [K20813; EC 3.2.2.29]
